Gut microbiome atlas model msp_1361: Reactions with no subsystem (part 2 of 2)
Organism: unclassified Porphyromonas (metagenomic species pangenome msp_1361)
339 reactions.

reaction | equation | compartment | EC | gene rule | PMID
rxn06485: tRNA-guanine:queuine tRNA-ribosyltransferase | Base Q + tRNA guanine -> H+ + Guanine + tRNA queuine | cytosol | 2.4.2.29 | - | -
rxn06525: NADH:protein-disulfide oxidoreductase | NAD + Protein dithiol -> NADH + H+ + Protein disulfide | cytosol | 1.8.1.8 | - | -
rxn06526: NADPH:protein-disulfide oxidoreductase | NADP + Protein dithiol <-> NADPH + H+ + Protein disulfide | cytosol | 1.8.1.8 | - | -
rxn06947: Formyl-L-methionyl peptide amidohydrolase | H2O + Formyl-L-methionyl peptide <-> Formate + H+ + Methionyl peptide | cytosol | 3.5.1.88 | - | -
rxn07056 | H2O + Amide -> NH3 + Carboxylic acid | cytosol | 3.5.1.1, 3.5.1.2, 3.5.1.3, 3.5.1.4, 3.5.1.5, 3.5.1.6, 3.5.1.12, 3.5.1.19, 3.5.1.20, 3.5.1.29, 3.5.1.30, 3.5.1.35, 3.5.1.38, 3.5.1.42, 3.5.1.43, 3.5.1.44 | - | -
rxn07059 | NH3 + Amide -> H2O + H+ + Amidines | cytosol | 3.5.3.5, 3.5.3.6, 3.5.3.9, 3.5.3.12, 3.5.3.13 | - | -
rxn07251: NADH:quinone oxidoreductase | NADH + H+ + Chinone -> NAD + Quinol | cytosol | 1.6.5.2 | - | -
rxn07987: 3-oxoacyl-[acyl-carrier-protein] reductase (n-C12:1) | NADPH + H+ + 3-oxo-cis-dodec-5-enoyl-[acyl-carrier protein] -> NADP + (R)-3-hydroxy-cis-dodec-5-enoyl-[acyl-carrier protein] | cytosol | 1.1.1.100 | - | -
rxn07989: 3-oxoacyl-[acyl-carrier-protein] reductase (n-C14:1) | NADPH + H+ + 3-oxo-cis-myristol-7-eoyl-[acyl-carrier protein] -> NADP + (R)-3-hydroxy-cis-myristol-7-eoyl-[acyl-carrier protein] | cytosol | 1.1.1.100 | - | -
rxn07991: 3-oxoacyl-[acyl-carrier-protein] reductase (n-C16:1) | NADPH + H+ + 3-oxo-cis-palm-9-eoyl-[acyl-carrier protein] -> NADP + (R)-3-hydroxy-cis-palm-9-eoyl-[acyl-carrier protein] | cytosol | 1.1.1.100 | - | -
rxn07992: 3-oxoacyl-[acyl-carrier-protein] reductase (n-C18:0) | NADPH + H+ + 3-Oxooctadecanoyl-[acyl-carrier protein] -> NADP + R-3-Hydroxyoctadecanoyl-acyl-carrierprotein- | cytosol | 1.1.1.100 | - | -
rxn07993: 3-oxoacyl-[acyl-carrier-protein] reductase (n-C18:1) | NADPH + H+ + 3-oxo-cis-vacc-11-enoyl-[acyl-carrier protein] -> NADP + (R)-3-hydroxy-cis-vacc-11-enoyl-[acyl-carrier protein] | cytosol | 1.1.1.100 | - | -
rxn07994: 3-oxoacyl-[acyl-carrier-protein] reductase (n-C4:0) | NADPH + H+ + Acetoacetyl-ACP -> NADP + (R)-3-Hydroxyacyl-[acyl-carrier protein] | cytosol | 1.1.1.100 | - | -
rxn08083: 1-tetradecanoyl-sn-glycerol 3-phosphate O-acyltransferase (n-C12:0) | Dodecanoyl-ACP + 1-dodecanoyl-sn-glycerol 3-phosphate -> ACP + 1,2-didodecanoyl-sn-glycerol 3-phosphate | cytosol | 2.3.1.51 | - | -
rxn08085: 1-tetradec-7-enoyl-sn-glycerol 3-phosphate O-acyltransferase (n-C14:1) | Tetradecenoyl-ACP + 1-tetradec-7-enoyl-sn-glycerol 3-phosphate <-> ACP + 1,2-ditetradec-7-enoyl-sn-glycerol 3-phosphate | cytosol | 2.3.1.51 | - | -
rxn08089: 1-octadec-7-enoyl-sn-glycerol 3-phosphate O-acyltransferase (n-C18:1) | Octadecenoyl-ACP + 1-octadec-11-enoyl-sn-glycerol 3-phosphate <-> ACP + 1,2-dioctadec-11-enoyl-sn-glycerol 3-phosphate | cytosol | 2.3.1.51 | - | -
rxn08312: CDP-diacylglycerol synthetase (n-C18:1) | CTP + 1,2-dioctadec-11-enoyl-sn-glycerol 3-phosphate <-> PPi + CDP-1,2-dioctadec-11-enoylglycerol | cytosol | 2.7.7.41 | - | -
rxn09211: Phosphatidylserine syntase (n-C18:1) | L-Serine + CDP-1,2-dioctadec-11-enoylglycerol -> CMP + H+ + phosphatidylserine dioctadec-11-enoyl | cytosol | 2.7.8.8 | - | -
rxn08308: CDP-diacylglycerol synthetase (n-C14:1) | CTP + 1,2-ditetradec-7-enoyl-sn-glycerol 3-phosphate <-> PPi + CDP-1,2-ditetradec-7-enoylglycerol | cytosol | 2.7.7.41 | - | -
rxn09207: Phosphatidylserine syntase (n-C14:1) | L-Serine + CDP-1,2-ditetradec-7-enoylglycerol -> CMP + H+ + phosphatidylserine ditetradec-7-enoyl | cytosol | 2.7.8.8 | - | -
rxn08306: CDP-diacylglycerol synthetase (n-C12:0) | CTP + 1,2-didodecanoyl-sn-glycerol 3-phosphate <-> PPi + CDP-1,2-didodecanoylglycerol | cytosol | 2.7.7.41 | - | -
rxn09205: Phosphatidylserine syntase (n-C12:0) | L-Serine + CDP-1,2-didodecanoylglycerol -> CMP + H+ + phosphatidylserine didodecanoyl | cytosol | 2.7.8.8 | - | -
rxn08084: 1-tetradecanoyl-sn-glycerol 3-phosphate O-acyltransferase (n-C14:0) | Myristoyl-ACP + 1-tetradecanoyl-sn-glycerol 3-phosphate -> ACP + 1,2-ditetradecanoyl-sn-glycerol 3-phosphate | cytosol | 2.3.1.51 | - | -
rxn08307: CDP-diacylglycerol synthetase (n-C14:0) | CTP + 1,2-ditetradecanoyl-sn-glycerol 3-phosphate <-> PPi + CDP-1,2-ditetradecanoylglycerol | cytosol | 2.7.7.41 | - | -
rxn09206: Phosphatidylserine syntase (n-C14:0) | L-Serine + CDP-1,2-ditetradecanoylglycerol -> CMP + H+ + phosphatidylserine ditetradecanoyl | cytosol | 2.7.8.8 | - | -
rxn08086: 1-hexadecanoyl-sn-glycerol 3-phosphate O-acyltransferase (n-C16:0) | Palmitoyl-ACP + 1-hexadecanoyl-sn-glycerol 3-phosphate -> ACP + 1,2-dihexadecanoyl-sn-glycerol 3-phosphate | cytosol | 2.3.1.51 | - | -
rxn08309: CDP-diacylglycerol synthetase (n-C16:0) | CTP + 1,2-dihexadecanoyl-sn-glycerol 3-phosphate <-> PPi + CDP-1,2-dihexadecanoylglycerol | cytosol | 2.7.7.41 | - | -
rxn09208: Phosphatidylserine syntase (n-C16:0) | L-Serine + CDP-1,2-dihexadecanoylglycerol -> CMP + H+ + phosphatidylserine dihexadecanoyl | cytosol | 2.7.8.8 | - | -
rxn08129: Amylomaltase (maltohexaose) | Maltose + Maltohexaose <-> D-Glucose + Maltoheptaose | cytosol | 2.4.1.25 | - | -
rxn09502: Glucokinase | ATP + D-Glucose -> ADP + beta-D-Glucose 6-phosphate | cytosol | 2.7.1.2 | - | -
rxn08131: 4-amino-2-methyl-5-phosphomethylpyrimidine synthetase | H2O + NAD + AIR -> NADH + 2 Formate + 4 H+ + 4-Amino-5-phosphomethyl-2-methylpyrimidine | cytosol | - | - | -
rxn08180: Biotin synthase | S-Adenosyl-L-methionine + S + Dethiobiotin -> L-Methionine + H+ + BIOT + 5'-Deoxyadenosine | cytosol | 2.8.1.6 | - | -
rxn08294: diacylglycerol kinase (n-C12:0) | ATP + 1,2-Diacyl-sn-glycerol didodecanoyl -> ADP + 1,2-didodecanoyl-sn-glycerol 3-phosphate | cytosol | 2.7.1.107 | - | -
rxn08295: diacylglycerol kinase (n-C14:0) | ATP + 1,2-Diacyl-sn-glycerol ditetradecanoyl -> ADP + 1,2-ditetradecanoyl-sn-glycerol 3-phosphate | cytosol | 2.7.1.107 | - | -
rxn08296: diacylglycerol kinase (n-C14:1) | ATP + 1,2-Diacyl-sn-glycerol ditetradec-7-enoyl -> ADP + 1,2-ditetradec-7-enoyl-sn-glycerol 3-phosphate | cytosol | 2.7.1.107 | - | -
rxn08297: diacylglycerol kinase (n-C16:0) | ATP + 1,2-Diacyl-sn-glycerol dihexadecanoyl -> ADP + 1,2-dihexadecanoyl-sn-glycerol 3-phosphate | cytosol | 2.7.1.107 | - | -
rxn08298: diacylglycerol kinase (n-C16:1) | ATP + 1,2-Diacyl-sn-glycerol dihexadec-9-enoyl -> ADP + 1,2-dihexadec-9-enoyl-sn-glycerol 3-phosphate | cytosol | 2.7.1.107 | - | -
rxn08310: CDP-diacylglycerol synthetase (n-C16:1) | CTP + 1,2-dihexadec-9-enoyl-sn-glycerol 3-phosphate <-> PPi + CDP-1,2-dihexadec-9-enoylglycerol | cytosol | 2.7.7.41 | - | -
rxn09209: Phosphatidylserine syntase (n-C16:1) | L-Serine + CDP-1,2-dihexadec-9-enoylglycerol -> CMP + H+ + phosphatidylserine dihexadec-9-enoyl | cytosol | 2.7.8.8 | - | -
rxn08299: diacylglycerol kinase (n-C18:0) | ATP + 1,2-Diacyl-sn-glycerol dioctadecanoyl -> ADP + 1,2-dioctadecanoyl-sn-glycerol 3-phosphate | cytosol | 2.7.1.107 | - | -
rxn08311: CDP-diacylglycerol synthetase (n-C18:0) | CTP + 1,2-dioctadecanoyl-sn-glycerol 3-phosphate <-> PPi + CDP-1,2-dioctadecanoylglycerol | cytosol | 2.7.7.41 | - | -
rxn09210: Phosphatidylserine syntase (n-C18:0) | L-Serine + CDP-1,2-dioctadecanoylglycerol -> CMP + H+ + phosphatidylserine dioctadecanoyl | cytosol | 2.7.8.8 | - | -
rxn08300: diacylglycerol kinase (n-C18:1) | ATP + 1,2-Diacyl-sn-glycerol dioctadec-11-enoyl -> ADP + 1,2-dioctadec-11-enoyl-sn-glycerol 3-phosphate | cytosol | 2.7.1.107 | - | -
rxn08386: enoyl-[acyl-carrier-protein] reductase (NADH) (n-C12:1) | NADH + H+ + trans-3-cis-5-dodecenoyl-[acyl-carrier protein] -> NAD + cis-dodec-5-enoyl-[acyl-carrier protein] | cytosol | 1.3.1.9 | - | -
rxn08390: enoyl-[acyl-carrier-protein] reductase (NADH) (n-C14:1) | NADH + H+ + trans-3-cis-7-myristoleoyl-[acyl-carrier protein] -> NAD + Tetradecenoyl-ACP | cytosol | 1.3.1.9 | - | -
rxn08394: enoyl-[acyl-carrier-protein] reductase (NADH) (n-C16:1) | NADH + H+ + trans-3-cis-9-palmitoleoyl-[acyl-carrier protein] -> NAD + Hexadecenoyl-ACP | cytosol | 1.3.1.9 | - | -
rxn08087: 1-hexadec-7-enoyl-sn-glycerol 3-phosphate O-acyltransferase (n-C16:1) | Hexadecenoyl-ACP + 1-hexadec-9-enoyl-sn-glycerol 3-phosphate -> ACP + 1,2-dihexadec-9-enoyl-sn-glycerol 3-phosphate | cytosol | 2.3.1.51 | - | -
rxn08396: enoyl-[acyl-carrier-protein] reductase (NADH) (n-C18:0) | NADH + H+ + trans-octadec-2-enoyl-[acyl-carrier protein] -> NAD + Octadecanoyl-ACP | cytosol | 1.3.1.9 | - | -
rxn08088: 1-octadecanoyl-sn-glycerol 3-phosphate O-acyltransferase (n-C18:0) | Octadecanoyl-ACP + 1-octadecanoyl-sn-glycerol 3-phosphate -> ACP + 1,2-dioctadecanoyl-sn-glycerol 3-phosphate | cytosol | 2.3.1.51 | - | -
rxn08398: enoyl-[acyl-carrier-protein] reductase (NADH) (n-C18:1) | NADH + H+ + trans-3-cis-11-vacceoyl-[acyl-carrier protein] -> NAD + Octadecenoyl-ACP | cytosol | 1.3.1.9 | - | -
rxn08413: 3-hydroxyacyl-CoA dehydratase (3-hydroxyoctadecanoyl-CoA) | H2O + (2E)-Octadecenoyl-CoA -> (S)-3-Hydroxyoctadecanoyl-CoA | cytosol | 4.2.1.17 | - | -
rxn08448: fatty-acid-CoA ligase (decanoate transport via vectoral Co-A coupling) | ATP + CoA + H+ + Decanoate -> PPi + AMP + Decanoyl-CoA | cytosol | 6.2.1.3 | - | -
rxn08456: fatty-acid-CoA ligase (hexanoate transport via vectoral Co-A coupling) | ATP + CoA + H+ + Hexanoate -> PPi + AMP + Hexanoyl-CoA | cytosol | 6.2.1.3 | - | -
rxn08457: fatty-acid-CoA ligase (octanoate transport via vectoral Co-A coupling) | ATP + CoA + H+ + octanoate -> PPi + AMP + Octanoyl-CoA | cytosol | 6.2.1.3 | - | -
rxn08668: Glycerophosphodiester phosphodiesterase (Glycerophosphoserine) | H2O + Glycerophosphoserine -> L-Serine + Glycerol-3-phosphate | cytosol | 3.1.4.46 | - | -
rxn10111: Phosphatidylserine syntase (Ecoli) | L-Serine + CDP-diacylglycerol -> CMP + phosphatidylserine (Ecoli) | cytosol | 2.7.8.8 | - | -
rxn08796: Lysophospholipase L1 (2-acylglycerophosphotidate, n-C12:0) (periplasm) | H2O + 1-dodecanoyl-sn-glycerol 3-phosphate -> H+ + Glycerol-3-phosphate + ddca | cytosol | 3.1.1.5 | - | -
rxn08449: fatty-acid-CoA ligase (dodecanoate transport via vectoral Co-A coupling) | ATP + CoA + H+ + ddca -> PPi + AMP + Lauroyl-CoA | cytosol | 6.2.1.3 | - | -
rxn08797: Lysophospholipase L1 (2-acylglycerophosphotidate, n-C14:0) (periplasm) | H2O + 1-tetradecanoyl-sn-glycerol 3-phosphate -> H+ + Glycerol-3-phosphate + Myristic acid | cytosol | 3.1.1.5 | - | -
rxn08798: Lysophospholipase L1 (2-acylglycerophosphotidate, n-C14:1) (periplasm) | H2O + 1-tetradec-7-enoyl-sn-glycerol 3-phosphate -> H+ + Glycerol-3-phosphate + tetradecenoate | cytosol | 3.1.1.5 | - | -
rxn08451: fatty-acid-CoA ligase (tetradecenoate transport via vectoral Co-A coupling) | ATP + CoA + H+ + tetradecenoate -> PPi + AMP + Tetradecenoyl-CoA | cytosol | 6.2.1.3 | - | -
rxn08799: Lysophospholipase L1 (2-acylglycerophosphotidate, n-C16:0) (periplasm) | H2O + 1-hexadecanoyl-sn-glycerol 3-phosphate -> H+ + Glycerol-3-phosphate + Palmitate | cytosol | 3.1.1.5 | - | -
rxn08800: Lysophospholipase L1 (2-acylglycerophosphotidate, n-C16:1) (periplasm) | H2O + 1-hexadec-9-enoyl-sn-glycerol 3-phosphate -> H+ + Glycerol-3-phosphate + hexadecenoate | cytosol | 3.1.1.5 | - | -
rxn08453: fatty-acid-CoA ligase (hexadecenoate transport via vectoral Co-A coupling) | ATP + CoA + H+ + hexadecenoate -> PPi + AMP + Hexadecenoyl-CoA | cytosol | 6.2.1.3 | - | -
rxn08801: Lysophospholipase L1 (2-acylglycerophosphotidate, n-C18:0) (periplasm) | H2O + 1-octadecanoyl-sn-glycerol 3-phosphate -> H+ + Glycerol-3-phosphate + ocdca | cytosol | 3.1.1.5 | - | -
rxn08454: fatty-acid-CoA ligase (octadecanoate transport via vectoral Co-A coupling) | ATP + CoA + H+ + ocdca -> PPi + AMP + strcoa | cytosol | 6.2.1.3 | - | -
rxn10213: stearoyl-1-acylglycerol-3-phosphate O-acyltransferase | strcoa + 1-octadecanoyl-sn-glycerol 3-phosphate -> CoA + 1,2-dioctadecanoyl-sn-glycerol 3-phosphate | cytosol | 2.3.1.51 | - | -
rxn08802: Lysophospholipase L1 (2-acylglycerophosphotidate, n-C18:1) (periplasm) | H2O + 1-octadec-11-enoyl-sn-glycerol 3-phosphate -> H+ + Glycerol-3-phosphate + octadecenoate | cytosol | 3.1.1.5 | - | -
rxn08455: fatty-acid-CoA ligase (octadecenoate transport via vectoral Co-A coupling) | ATP + CoA + H+ + octadecenoate -> PPi + AMP + Octadecenoyl-CoA | cytosol | 6.2.1.3 | - | -
rxn08803: Lysophospholipase L1 (2-acylglycerophosphoethanolamine, n-C12:0) (periplasm) | H2O + 1-Acyl-sn-glycero-3-phosphoethanolamine dodecanoyl -> H+ + Glycerophosphoethanolamine + ddca | cytosol | 3.1.1.5 | - | -
rxn08804: Lysophospholipase L1 (2-acylglycerophosphoethanolamine, n-C14:0) (periplasm) | H2O + 1-Acyl-sn-glycero-3-phosphoethanolamine tetradecanoyl -> H+ + Glycerophosphoethanolamine + Myristic acid | cytosol | 3.1.1.5 | - | -
rxn08805: Lysophospholipase L1 (2-acylglycerophosphoethanolamine, n-C14:1) (periplasm) | H2O + 1-Acyl-sn-glycero-3-phosphoethanolamine tetradec-7-enoyl -> H+ + Glycerophosphoethanolamine + tetradecenoate | cytosol | 3.1.1.5 | - | -
rxn08806: Lysophospholipase L1 (2-acylglycerophosphoethanolamine, n-C16:0) (periplasm) | H2O + 1-Acyl-sn-glycero-3-phosphoethanolamine hexadecanoyl -> H+ + Palmitate + Glycerophosphoethanolamine | cytosol | 3.1.1.5 | - | -
rxn08807: Lysophospholipase L1 (2-acylglycerophosphoethanolamine, n-C16:1) (periplasm) | H2O + 1-Acyl-sn-glycero-3-phosphoethanolamine hexadec-9-enoyl -> H+ + Glycerophosphoethanolamine + hexadecenoate | cytosol | 3.1.1.5 | - | -
rxn08808: Lysophospholipase L1 (2-acylglycerophosphoethanolamine, n-C18:0) (periplasm) | H2O + H+ + L-2-Lysophosphatidylethanolamine -> Glycerophosphoethanolamine + ocdca | cytosol | 3.1.1.5 | - | -
rxn08809: Lysophospholipase L1 (2-acylglycerophosphoethanolamine, n-C18:1) (periplasm) | H2O + L-2-Lysophosphatidylethanolamine -> H+ + Glycerophosphoethanolamine + octadecenoate | cytosol | 3.1.1.5 | - | -
rxn08810: Lysophospholipase L1 (2-acylglycerophosphoglycerol, n-C12:0) (periplasm) | H2O + 1-Acyl-sn-glycero-3-phosphoglycerol dodecanoyl -> H+ + ddca + Glycerophosphoglycerol | cytosol | 3.1.1.5 | - | -
rxn08669: Glycerophosphodiester phosphodiesterase (Glycerophosphoglycerol) | H2O + Glycerophosphoglycerol -> Glycerol-3-phosphate + Glycerol | cytosol | 3.1.4.46 | - | -
rxn08811: Lysophospholipase L1 (2-acylglycerophosphoglycerol, n-C14:0) (periplasm) | H2O + 1-Acyl-sn-glycero-3-phosphoglycerol tetradecanoyl -> H+ + Glycerophosphoglycerol + Myristic acid | cytosol | 3.1.1.5 | - | -
rxn08812: Lysophospholipase L1 (2-acylglycerophosphoglycerol, n-C14:1) (periplasm) | H2O + 1-Acyl-sn-glycero-3-phosphoglycerol tetradec-7-enoyl -> H+ + Glycerophosphoglycerol + tetradecenoate | cytosol | 3.1.1.5 | - | -
rxn08813: Lysophospholipase L1 (2-acylglycerophosphoglycerol, n-C16:0) (periplasm) | H2O + 1-Acyl-sn-glycero-3-phosphoglycerol hexadecanoyl -> H+ + Palmitate + Glycerophosphoglycerol | cytosol | 3.1.1.5 | - | -
rxn08814: Lysophospholipase L1 (2-acylglycerophosphoglycerol, n-C16:1) (periplasm) | H2O + 1-Acyl-sn-glycero-3-phosphoglycerol hexadec-9-enoyl -> H+ + Glycerophosphoglycerol + hexadecenoate | cytosol | 3.1.1.5 | - | -
rxn08815: Lysophospholipase L1 (2-acylglycerophosphoglycerol, n-C18:0) (periplasm) | H2O + 1-Acyl-sn-glycero-3-phosphoglycerol octadecanoyl -> H+ + ocdca + Glycerophosphoglycerol | cytosol | 3.1.1.5 | - | -
rxn08816: Lysophospholipase L1 (2-acylglycerophosphoglycerol, n-C18:1) (periplasm) | H2O + 1-Acyl-sn-glycero-3-phosphoglycerol octadec-11-enoyl -> H+ + Glycerophosphoglycerol + octadecenoate | cytosol | 3.1.1.5 | - | -
rxn08817: Lysophospholipase L2 (2-acylglycerophosphotidate, n-C12:0) | H2O + 2-dodecanoyl-sn-glycerol 3-phosphate -> H+ + Glycerol-3-phosphate + ddca | cytosol | 3.1.1.5 | - | -
rxn08818: Lysophospholipase L2 (2-acylglycerophosphotidate, n-C14:0) | H2O + 2-tetradecanoyl-sn-glycerol 3-phosphate -> H+ + Glycerol-3-phosphate + Myristic acid | cytosol | 3.1.1.5 | - | -
rxn08819: Lysophospholipase L2 (2-acylglycerophosphotidate, n-C14:1) | H2O + 2-tetradec-7-enoyl-sn-glycerol 3-phosphate -> H+ + Glycerol-3-phosphate + tetradecenoate | cytosol | 3.1.1.5 | - | -
rxn08820: Lysophospholipase L2 (2-acylglycerophosphotidate, n-C16:0) | H2O + 2-hexadecanoyl-sn-glycerol 3-phosphate -> H+ + Glycerol-3-phosphate + Palmitate | cytosol | 3.1.1.5 | - | -
rxn08821: Lysophospholipase L2 (2-acylglycerophosphotidate, n-C16:1) | H2O + 2-hexadec-9-enoyl-sn-glycerol 3-phosphate -> H+ + Glycerol-3-phosphate + hexadecenoate | cytosol | 3.1.1.5 | - | -
rxn08822: Lysophospholipase L2 (2-acylglycerophosphotidate, n-C18:0) | H2O + 2-octadecanoyl-sn-glycerol 3-phosphate -> H+ + Glycerol-3-phosphate + ocdca | cytosol | 3.1.1.5 | - | -
rxn08823: Lysophospholipase L2 (2-acylglycerophosphotidate, n-C18:1) | H2O + 2-octadec-11-enoyl-sn-glycerol 3-phosphate -> H+ + Glycerol-3-phosphate + octadecenoate | cytosol | 3.1.1.5 | - | -
rxn08838: Lysophospholipase L2 (2-acylglycerophosphoethanolamine, n-C12:0) | H2O + 2-Acyl-sn-glycero-3-phosphoethanolamine dodecanoyl -> H+ + Glycerophosphoethanolamine + ddca | cytosol | 3.1.1.5 | - | -
rxn08839: Lysophospholipase L2 (2-acylglycerophosphoethanolamine, n-C14:0) | H2O + 2-Acyl-sn-glycero-3-phosphoethanolamine tetradecanoyl -> H+ + Glycerophosphoethanolamine + Myristic acid | cytosol | 3.1.1.5 | - | -
rxn08840: Lysophospholipase L2 (2-acylglycerophosphoethanolamine, n-C14:1) | H2O + 2-Acyl-sn-glycero-3-phosphoethanolamine tetradec-7-enoyl -> H+ + Glycerophosphoethanolamine + tetradecenoate | cytosol | 3.1.1.5 | - | -
rxn08841: Lysophospholipase L2 (2-acylglycerophosphoethanolamine, n-C16:0) | H2O + 2-Acyl-sn-glycero-3-phosphoethanolamine (n-C16:0) -> H+ + Palmitate + Glycerophosphoethanolamine | cytosol | 3.1.1.5 | - | -
rxn08842: Lysophospholipase L2 (2-acylglycerophosphoethanolamine, n-C16:1) | H2O + 2-Acyl-sn-glycero-3-phosphoethanolamine hexadec-9-enoyl -> H+ + Glycerophosphoethanolamine + hexadecenoate | cytosol | 3.1.1.5 | - | -
rxn08843: Lysophospholipase L2 (2-acylglycerophosphoethanolamine, n-C18:0) | H2O + 2-Acyl-sn-glycero-3-phosphoethanolamine (n-C18:0) -> H+ + Glycerophosphoethanolamine + ocdca | cytosol | 3.1.1.5 | - | -
rxn08844: Lysophospholipase L2 (2-acylglycerophosphoethanolamine, n-C18:1) | H2O + 2-Acyl-sn-glycero-3-phosphoethanolamine octadec-11-enoyl -> H+ + Glycerophosphoethanolamine + octadecenoate | cytosol | 3.1.1.5 | - | -
rxn08845: Lysophospholipase L2 (2-acylglycerophosphoglycerol, n-C12:0) | H2O + 2-Acyl-sn-glycero-3-phosphoglycerol dodecanoyl -> H+ + ddca + Glycerophosphoglycerol | cytosol | 3.1.1.5 | - | -
rxn08846: Lysophospholipase L2 (2-acylglycerophosphoglycerol, n-C14:0) | H2O + 2-Acyl-sn-glycero-3-phosphoglycerol tetradecanoyl -> H+ + Glycerophosphoglycerol + Myristic acid | cytosol | 3.1.1.5 | - | -
rxn08847: Lysophospholipase L2 (2-acylglycerophosphoglycerol, n-C14:1) | H2O + 2-Acyl-sn-glycero-3-phosphoglycerol tetradec-7-enoyl -> H+ + Glycerophosphoglycerol + tetradecenoate | cytosol | 3.1.1.5 | - | -
rxn08848: Lysophospholipase L2 (2-acylglycerophosphoglycerol, n-C16:0) | H2O + 2-Acyl-sn-glycero-3-phosphoglycerol hexadecanoyl -> H+ + Palmitate + Glycerophosphoglycerol | cytosol | 3.1.1.5 | - | -
rxn08849: Lysophospholipase L2 (2-acylglycerophosphoglycerol, n-C16:1) | H2O + 2-Acyl-sn-glycero-3-phosphoglycerol hexadec-9-enoyl -> H+ + Glycerophosphoglycerol + hexadecenoate | cytosol | 3.1.1.5 | - | -
rxn08850: Lysophospholipase L2 (2-acylglycerophosphoglycerol, n-C18:0) | H2O + 2-Acyl-sn-glycero-3-phosphoglycerol octadecanoyl -> H+ + ocdca + Glycerophosphoglycerol | cytosol | 3.1.1.5 | - | -
rxn08851: Lysophospholipase L2 (2-acylglycerophosphoglycerol, n-C18:1) | H2O + 2-Acyl-sn-glycero-3-phosphoglycerol octadec-11-enoyl -> H+ + Glycerophosphoglycerol + octadecenoate | cytosol | 3.1.1.5 | - | -
rxn08857: Lysyl-tRNA synthetase | ATP + L-Lysine + H+ + tRNA(Lys) -> PPi + AMP + L-Lysine-tRNA (Lys) | cytosol | 6.1.1.6 | - | -
rxn08926: murein L,D-carboxypeptidase (murein5px4p) (periplasm) | H2O + two disacharide linked murein units, pentapeptide crosslinked tetrapeptide (A2pm->D-ala) (middle of chain) <-> Ala-Ala + two disacharide linked murein units, tripeptide crosslinked tetrapeptide (A2pm->D-ala) (middle of chain) | cytosol | 3.4.17.13 | - | -
rxn08928: murein L,D-carboxypeptidase (murein5p5p) (periplasm) | H2O + two linked disacharide pentapeptide murein units (uncrosslinked, middle of chain) <-> Ala-Ala + two linked disacharide pentapeptide and tripeptide murein units (uncrosslinked, middle of chain) | cytosol | 3.4.17.13 | - | -
rxn09010: 5'-nucleotidase (dIMP) | H2O + dIMP -> Phosphate + H+ + Deoxyinosine | cytosol | 3.1.3.5 | - | -
rxn09016: Nucleoside triphosphate tripolyhydrolase | H2O + GTP -> H+ + Guanosine + Triphosphate | cytosol | 3.1.5.1 | - | -
rxn00104: ATP:polyphosphate phosphotransferase | ADP + H+ + Triphosphate -> ATP + PPi | cytosol | 2.7.4.1 | - | -
rxn10052: adenylate kinase (Inorganic triphosphate) | AMP + H+ + Triphosphate <-> ADP + PPi | cytosol | 2.7.4.3 | - | -
rxn09069: phosphoadenylyl-sulfate reductase (glutaredoxin) | 3-phosphoadenylylsulfate + glutaredoxin (reduced) -> Adenosine 3-5-bisphosphate + Sulfite + glutaredoxin (oxidized) | cytosol | 1.8.4.8 | - | -
rxn00137: Adenosine 3',5'-bisphosphate 3'(2')-phosphohydrolase | H2O + Adenosine 3-5-bisphosphate -> Phosphate + AMP + H+ | cytosol | 3.1.3.7 | - | -
rxn09176: polyphosphate kinase | ATP + Phosphate + H+ <-> ADP + PPi | cytosol | 2.7.4.1 | - | -
rxn09179: protoporphyrinogen oxidase (aerobic) | 1.5 O2 + ProtoporphyrinogenIX -> 3 H2O + Protoporphyrin | cytosol | 1.3.3.4 | - | -
rxn12218: ferrochelatase | Fe2+ + Protoporphyrin <-> Heme + 2 H+ | cytosol | - | - | -
rxn09180: protoporphyrinogen oxidase (anaerobic) | 3 Fumarate + ProtoporphyrinogenIX -> 3 Succinate + Protoporphyrin | cytosol | 1.3.3.4 | - | -
rxn09340: UDP-N-acetyl-D-galactosamine pyrophosphohydrolase (periplasm) | H2O + UDP-N-acetyl-D-galactosamine -> UMP + N-Acetyl-D-galactosamine 1-phosphate | cytosol | 3.6.1.45 | - | -
rxn09341: UDP-N-acetyl-D-glucosamine pyrophosphohydrolase (periplasm) | H2O + UDP-N-acetylglucosamine -> UMP + N-Acetyl-D-glucosamine1-phosphate | cytosol | 3.6.1.45 | - | -
rxn09348: UDPgalactose pyrophosphohydrolase | H2O + UDP-galactose -> UMP + D-Galactose 1-phosphate | cytosol | 3.6.1.45 | - | -
rxn09355: UDP-D-glucuronate pyrophosphohydrolase (periplasm) | H2O + UDPglucuronate -> UMP + D-Glucuronate 1-phosphate | cytosol | 3.6.1.45 | - | -
rxn09399: 1,4-alpha-glucan branching enzyme | Amylose <-> Glycogen | cytosol | 2.4.1.18 | - | -
rxn05740: cpd00155 phosphorylase | Phosphate + H+ + Glycogen <-> Glucose-1-phosphate + glycogen(n-1) | cytosol | 2.4.1.1 | - | -
rxn10363: glycogen phosphorylase | Phosphate + H+ + branching glycogen <-> Glucose-1-phosphate + glycogen(n-1)branch | cytosol | 2.4.1.1 | - | -
rxn08615: glycogen synthase (ADPGlc) | ADPglucose + glycogen(n-1) <-> ADP + Glycogen | cytosol | 2.4.1.21 | - | -
rxn08605: 1,4-alpha-glucan branching enzyme (glycogen -> bglycogen) | Glycogen <-> branching glycogen | cytosol | 2.4.1.18 | - | -
rxn09398: glycogen synthase (UDPGlc) | UDP-glucose + glycogen(n-1) <-> UDP + Glycogen | cytosol | 2.4.1.11 | - | -
rxn09402: methyisocitrate lyase, mitochondrial | 2-Methylcitrate -> Pyruvate + Succinate | cytosol | 4.1.3.30 | - | -
rxn09445: fatty-acid--CoA ligase (n-C26:0), peroxisomal | ATP + CoA + H+ + hexacosanoate -> PPi + AMP + Hexacosanoyl-CoA | cytosol | 6.2.1.3 | - | -
rxn09446: fatty-acid--CoA ligase (n-C24:0), peroxisomal | ATP + CoA + H+ + tetracosanoate -> PPi + AMP + Lignoceroyl-CoA | cytosol | 6.2.1.3 | - | -
rxn09447: fatty-acid--CoA ligase (octadecynoate) | ATP + CoA + H+ + octadecynoate -> PPi + AMP + Octadecynoyl-CoA | cytosol | 6.2.1.3 | - | -
rxn09473: 3-hydroxyacyl-CoA dehydratase (3-hydroxyhexacosyl-CoA), peroxisomal | H2O + trans-Hexacos-2-enoyl-CoA <-> (S)-3-Hydroxyhexacosyl-CoA | cytosol | 4.2.1.17 | - | -
rxn09531: biotin synthase | S + Dethiobiotin -> 2 H+ + BIOT | cytosol | 2.8.1.6 | - | -
rxn09888: cytosine 5-methyltransferase | S-Adenosyl-L-methionine + Cytosine -> S-Adenosyl-homocysteine + H+ + 5-Methylcytosine | cytosol | 2.1.1.37 | - | -
rxn09952: alpha-amylase | Starch <-> Dextrin | cytosol | 3.2.1.1 | - | -
rxn10003: phosphopantothenate-cysteine ligase | CTP + L-Cysteine + 4-phosphopantothenate -> Phosphate + H+ + CDP + (R)-4'-Phosphopantothenoyl-L-cysteine | cytosol | 6.3.2.5 | - | -
rxn10019: fatty-acid--CoA ligase (Iso-C16:1) | ATP + CoA + Fatty acid (Iso-C16:1) -> PPi + AMP + Iso-C16:1 CoA | cytosol | 6.2.1.3 | - | -
rxn10020: fatty-acid--CoA ligase (anteiso-C17:1) | ATP + CoA + Fatty acid (Anteiso-C17:1) -> PPi + AMP + Anteiso-C17:1 CoA | cytosol | 6.2.1.3 | - | -
rxn10021: fatty-acid--CoA ligase (Iso-C17:1) | ATP + CoA + Fatty acid (Iso-C17:1) -> PPi + AMP + Iso-C17:1 CoA | cytosol | 6.2.1.3 | - | -
rxn10054: dCMP deaminase (CMP) | H2O + CMP + H+ -> NH3 + UMP | cytosol | 3.5.4.12 | - | -
rxn10056: NAD kinase (GTP) | NAD + GTP -> NADP + GDP | cytosol | 2.7.1.23 | - | -
rxn10058: NAD kinase (dGTP) | NAD + dGTP -> NADP + dGDP | cytosol | 2.7.1.23 | - | -
rxn90002 | H+ + 3-Phosphoglycerate + dGTP <-> 1,3-Bisphospho-D-glycerate + dGDP | cytosol | 2.7.2.3 | - | -
rxn90003 | H+ + dATP + 3-Phosphoglycerate <-> dADP + 1,3-Bisphospho-D-glycerate | cytosol | 2.7.2.3 | - | -
rxn10060: NAD kinase (dTTP) | NAD + TTP -> NADP + dTDP | cytosol | 2.7.1.23 | - | -
rxn10091: cob(I)alamin adenosyltransferase | H2O + ATP + Cbl <-> Phosphate + PPi + Calomide | cytosol | 2.5.1.17 | - | -
rxn10107: Phosphatidylglycerol phosphate phosphatase (Ecoli) | H2O + Phosphatidylglycerophosphate -> Phosphate + H+ + Phospatidylglycerol (Ecoli) | cytosol | 3.1.3.27 | - | -
rxn10211: palmitoyl-1-acylglycerol-3-phosphate O-acyltransferase | Palmitoyl-CoA + 1-hexadecanoyl-sn-glycerol 3-phosphate -> CoA + 1,2-dihexadecanoyl-sn-glycerol 3-phosphate | cytosol | 2.3.1.51 | - | -
rxn10212: myristoyl-1-acylglycerol-3-phosphate O-acyltransferase | Myristoyl-CoA + 1-tetradecanoyl-sn-glycerol 3-phosphate -> CoA + 1,2-ditetradecanoyl-sn-glycerol 3-phosphate | cytosol | 2.3.1.51 | - | -
rxn10253: isoheptadecanoyl-Diacylglycerol kinase | ATP + 1,2-Diisoheptadecanoyl-sn-glycerol -> ADP + 1,2-diisoheptadecanoyl-sn-glycerol 3-phosphate | cytosol | 2.7.1.107 | - | -
rxn10254: anteisoheptadecanoyl-Diacylglycerol kinase | ATP + 1,2-Dianteisoheptadecanoyl-sn-glycerol -> ADP + 1,2-dianteisoheptadecanoyl-sn-glycerol 3-phosphate | cytosol | 2.7.1.107 | - | -
rxn10255: isotetradecanoyl-Diacylglycerol kinase | ATP + 1,2-Diisotetradecanoyl-sn-glycerol -> ADP + 1,2-diisotetradecanoyl-sn-glycerol 3-phosphate | cytosol | 2.7.1.107 | - | -
rxn10256: isopentadecanoyl-Diacylglycerol kinase | ATP + 1,2-Diisopentadecanoyl-sn-glycerol -> ADP + 1,2-diisopentadecanoyl-sn-glycerol 3-phosphate | cytosol | 2.7.1.107 | - | -
rxn10257: anteisopentadecanoyl-Diacylglycerol kinase | ATP + 1,2-Dianteisopentadecanoyl-sn-glycerol -> ADP + 1,2-dianteisopentadecanoyl-sn-glycerol 3-phosphate | cytosol | 2.7.1.107 | - | -
rxn10258: isohexadecanoyl-Diacylglycerol kinase | ATP + 1,2-Diisohexadecanoyl-sn-glycerol -> ADP + 1,2-diisohexadecanoyl-sn-glycerol 3-phosphate | cytosol | 2.7.1.107 | - | -
rxn10404: fatty-acid--CoA ligase (Iso-C14:0) | ATP + CoA + H+ + fa1 -> PPi + AMP + Iso-C14:0 CoA | cytosol | 6.2.1.3 | - | -
rxn10405: fatty-acid--CoA ligase (anteiso-C15:0) | ATP + CoA + H+ + fa4 -> PPi + AMP + Anteiso-C15:0 CoA | cytosol | 6.2.1.3 | - | -
rxn10406: fatty-acid--CoA ligase (Iso-C15:0) | ATP + CoA + H+ + fa3 -> PPi + AMP + Iso-C15:0 CoA | cytosol | 6.2.1.3 | - | -
rxn10407: fatty-acid--CoA ligase (Iso-C16:0) | ATP + CoA + H+ + fa6 -> PPi + AMP + Iso-C16:0 CoA | cytosol | 6.2.1.3 | - | -
rxn10408: fatty-acid--CoA ligase (anteiso-C17:0) | ATP + CoA + H+ + fa12 -> PPi + AMP + Anteiso-C17:0 CoA | cytosol | 6.2.1.3 | - | -
rxn10409: fatty-acid--CoA ligase (Iso-C17:0) | ATP + CoA + H+ + fa11 -> PPi + AMP + Iso-C17:0 CoA | cytosol | 6.2.1.3 | - | -
rxn11213: 3-dehydroquinate dehydratase | 5-Dehydroquinate -> H2O + 5-Dehydroshikimate | cytosol | - | - | -
rxn01741: Shikimate:NADP+ 5-oxidoreductase | NADPH + H+ + 5-Dehydroshikimate -> NADP + Shikimate | cytosol | 1.1.1.25 | - | -
rxn11548: S-Adenosyl-L-methionine:tRNA (guanine-N1-)-methyltransferase | S-Adenosyl-L-methionine + tRNA guanine -> S-Adenosyl-homocysteine + H+ + tRNA containing N1-methylguanine | cytosol | 2.1.1.31 | - | -
rxn11550: S-Adenosyl-L-methionine:tRNA (guanine-N7-)-methyltransferase | S-Adenosyl-L-methionine + tRNA guanine -> S-Adenosyl-homocysteine + tRNA containing N7-methylguanine | cytosol | 2.1.1.33 | - | -
rxn11663: 4-(phosphonooxy)threonine:NAD oxidoreductase | NAD + 4-(Phosphonooxy)-threonine <-> NADH + CO2 + 3-Amino-2-oxopropyl phosphate | cytosol | 1.1.1.262 | - | -
rxn13420: 3-Hydroxybutyryl-CoA-hydratase | H2O + Crotonyl-CoA <-> 3-Hydroxybutyryl-CoA | cytosol | - | - | -
rxn13421: 3-Hydroxybutyryl-CoA-reductase | NAD + 3-Hydroxybutyryl-CoA <-> NADH + H+ + Acetoacetyl-CoA | cytosol | - | - | -
rxn13906: Spermidine dehydrogenase | 4-Aminobutanal + 1,3-Propanediamine + FADH2 -> H2O + FAD + Spermidine | cytosol | - | - | -
rxn13936: Peptidoglycan subunit synthesis | 2 Undecaprenyl-diphospho-N-acetylmuramoyl--N-acetylglucosamine-L-ala-D-glu-meso-2-6-diaminopimeloyl-D-ala-D-ala -> 2 H+ + 2 Bactoprenyl diphosphate + two linked disacharide pentapeptide murein units (uncrosslinked, middle of chain) | cytosol | - | - | -
rxn14132: [enzyme]-S-sulfanylcysteine:tRNA-uridine sulfurtransferase(ATP-hydrolysing) | ATP + tRNA uridine + C15812 <-> PPi + AMP + C15811 + tRNA containing s2U | cytosol | 2.8.1.4 | - | -
rxn05759: Reduced ferredoxin:H+ oxidoreductase | 2 Oxidizedferredoxin + H2 -> 2 H+ + 2 Reducedferredoxin | cytosol | 1.12.7.2 | - | -
rxn05939: 2-oxoglutarate synthase (rev) | CO2 + H+ + Succinyl-CoA + Reducedferredoxin <-> CoA + 2-Oxoglutarate + Oxidizedferredoxin | cytosol | 1.2.7.3 | - | -
rxn11732 | NADH + 2-Oxoglutarate + H+ -> NAD + 2-Hydroxyglutarate | cytosol | 1.1.1.95 | - | -
rxn06195: S-Adenosyl-L-methionine:protein-L-glutamate O-methyltransferase | S-Adenosyl-L-methionine + Protein glutamate -> S-Adenosyl-homocysteine + Protein glutamate methyl ester | cytosol | 2.1.1.80 | - | -
rxn06196: Protein-L-glutamate-O4-methyl-ester acylhydrolase | H2O + Protein glutamate methyl ester <-> H+ + Methanol + Protein glutamate | cytosol | 3.1.1.61 | - | -
rxn08519: flavodoxin reductase (NADPH) | NADPH + H+ + flavodoxin (oxidized) <-> NADP + flavodoxin (reduced) | cytosol | 1.18.1.2 | - | -
rxn09235: ribonucleoside-triphosphate reductase (ATP) (flavodoxin) | ATP + flavodoxin (reduced) <-> H2O + dATP + flavodoxin (oxidized) | cytosol | - | - | -
rxn09237: ribonucleoside-triphosphate reductase (CTP) (flavodoxin) | CTP + flavodoxin (reduced) <-> H2O + dCTP + flavodoxin (oxidized) | cytosol | - | - | -